Target: A6IU34
Organism: Rattus norvegicus (translated from human by orthology)
Evidence: text mining, prediction, high-throughput screens or automatic expansion of pathway diagrams; not curated as such by hand
Identifier: A6IU34

Text-mined or predicted regulation:
1. A6HDD5 induces transcription of A6IU34 [ExTRI, GEREDB; PMID 12692125, 19681163]
2. E2f4 regulates transcription of A6IU34 [PAZAR, DoRothEA confidence D; PMID 21247883]
3. Mitf regulates transcription of A6IU34 [PAZAR, DoRothEA confidence D; PMID 21258399]
4. Transcription factors without a cited paper, each regulates transcription of A6IU34: A0A8I5ZMQ8, Egr1, Fos, Gata3, Hnf4a, Tfap2c [PAZAR, DoRothEA confidence D]; A0A8I6GBK7, Mbd1, Neurod1, Prdm14, Zfp1007l1, Zfp273l-ps1, Znf24 [ReMap, DoRothEA confidence D]; A6JIQ4 [ENCODE-proximal]